L-phenylalanine degradation in Bos mutus

Class: Amino-acid degradation. Proteins placed by automatic annotation (unreviewed entries).

Sub-pathway: acetoacetate and fumarate from L-phenylalanine
Step 2 of 6: tyrosine transaminase (EC 2.6.1.5); aromatic-amino-acid transaminase (EC 2.6.1.57). Genes: E5288_WYG014575 (A0A6B0R110)
  L-tyrosine + 2-oxoglutarate = 3-(4-hydroxyphenyl)pyruvate + L-glutamate [RHEA:15093]
Step 4 of 6: homogentisate 1,2-dioxygenase (EC 1.13.11.5). Genes: E5288_WYG011194 (A0A6B0RJQ1)
  homogentisate + O2 = 4-maleylacetoacetate + H(+) [RHEA:15449]
Step 5 of 6: maleylacetoacetate isomerase (EC 5.2.1.2); glutathione transferase (EC 2.5.1.18). Genes: E5288_WYG022027 (A0A6B0S2B3)
  4-maleylacetoacetate = 4-fumarylacetoacetate [RHEA:14817]
  RX + glutathione = an S-substituted glutathione + a halide anion + H(+) [RHEA:16437]
Step 6 of 6: fumarylacetoacetase (EC 3.7.1.2). Genes: E5288_WYG022580 (A0A6B0R1R3)
  4-fumarylacetoacetate + H2O = acetoacetate + fumarate + H(+) [RHEA:10244]
